EMBL GEMs Deinococcus wulumuqiensis R13: Anaplerotic Reactions
Organism: Deinococcus wulumuqiensis R13
7 reactions and 9 genes.
The model file names no subsystems; reactions are grouped by the subsystem or pathway that their identifiers have in BiGG, VMH, KEGG or MetaCyc, so a group may be only a fragment of its pathway.

1. Isocitrate lyase, EC 4.1.3.1
   Isocitrate -> Glyoxylate + Succinate  (cytosol)
   Genes: WP_017870977.1

2. Malate synthase, EC 2.3.3.9
   Acetyl-CoA + Glyoxylate + H2O -> CoA + H+ + L-Malate  (cytosol)
   Genes: WP_017869458.1 or WP_017869758.1

3. Malic enzyme (NAD), EC 1.1.1.39
   L-Malate + NAD+ -> CO2 + NADH + Pyruvate  (cytosol)
   Genes: WP_017871515.1

4. Inorganic diphosphatase, EC 3.6.1.1
   H2O + Diphosphate -> H+ + 2 Phosphate  (cytosol)
   Genes: WP_017871656.1 or WP_017871991.1 or WP_025566890.1

5. Inorganic triphosphatase, EC 3.6.1.25
   H2O + Inorganic triphosphate -> H+ + Phosphate + Diphosphate  (cytosol)
   Genes: WP_017871991.1 or WP_025566890.1

6. Phosphoenolpyruvate carboxylase, EC 4.1.1.31
   CO2 + H2O + Phosphoenolpyruvate -> H+ + Oxaloacetate + Phosphate  (cytosol)
   Genes: WP_017869873.1

7. Phosphoenolpyruvate carboxykinase, EC 4.1.1.49
   ATP + Oxaloacetate -> ADP + CO2 + Phosphoenolpyruvate  (cytosol)
   Genes: WP_017868954.1